# KEGG_MAGNESIUM_CHELATASE_SUBUNIT_D

Organism: Populus trichocarpa
Source: PlantGSEA

magnesium chelatase subunit D

Genes (1):
Potri.009G049400
